gluconeogenesis I

Organism: Amborella trichopoda
Source: AmborellaCyc enzyme list, placed on PMN pathways by enzyme name (computationally predicted pathway/genome database)

Identifier: GLUCONEO-PWY
Pathway class: Gluconeogenesis
Linked pathways: (S)-malate -> acetyl-CoA + H2O + glyoxylate => H+ + (S)-malate + coenzyme A
Evidence in the reference record: experimental

Summary (from the reference record of this pathway):
Gluconeogenesis is the generation of glucose from non-sugar carbon substrates like pyruvate, lactate, glycerol and a variety of amino acids. The conversion of amino acids into sugars occurs through the release of acetyl-CoA during their oxidation (e.g. fatty acid β-oxidation II (peroxisome)), which is then converted into oxaloacetate via the glyoxylate cycle. Pyruvate orthophosphate dikinase (PPDK), which catalyzes the conversion of pyruvate into phosphoenolpyruvate (PEP), is known for its role in C4 photosynthesis but has no established function in C3 plants. In Arabidopsis thaliana, one gene is thought to encode this enzyme. It has been proposed that it might provide a source of PEP to gluconeogenesis although this remains to be ascertained [PMID 16915520]. Although many of the steps in the gluconeogenesis pathways are shared with those of the glycolysis IV (plant cytosol), gluconeogenesis cannot be considered as a reversible occurrence of glycolysis because the three irreversible steps in glycolysis are bypassed in gluconeogenesis. Indeed, this mechanism ensures that both pathways do not function at the same time. One of these bypasses is the conversion step from fructose 1,6-bisphosphate to β-D-fructofuranose 6-phosphate: the glycolytic reaction is irreversibly catalyzed by phosphofructokinase, whereas, in gluconeogenesis, this is performed by a fructose-1.6-bisphosphatase. Further details concerning the regulation of gluconeogenesis/glycolysis can be found in. Note: The existence of this pathway in poplar has been computationally predicted. A preliminary review by a curator, based on various criteria, indicates that the pathway might be relevant in poplar. Nevertheless, the existence of this pathway in poplar has not been experimentally verified. For more information on the pathway please refer to the corresponding PlantCyc pathway linked to this page.

Reaction steps:
1. (S)-malate + NAD+ <=> oxaloacetate + NADH + H+ (EC 1.1.1.37; MALATE-DEH-RXN)
   enzyme: malate dehydrogenase, encoded by V1.0_SCAFFOLD00025.323, V1.0_SCAFFOLD00056.87, V1.0_SCAFFOLD00106.119, V1.0_SCAFFOLD00106.120, V1.0_SCAFFOLD00106.121, V1.0_SCAFFOLD00140.51, V1.0_SCAFFOLD01428.1, V1.0_SCAFFOLD00010.472, V1.0_SCAFFOLD00033.38, V1.0_SCAFFOLD00021.87
2. oxaloacetate + ATP <=> CO2 + phosphoenolpyruvate + ADP (EC 4.1.1.49; PEPCARBOXYKIN-RXN)
   enzyme: phosphoenolpyruvate carboxykinase (ATP), encoded by V1.0_SCAFFOLD01345.1, V1.0_SCAFFOLD01345.2, V1.0_SCAFFOLD01345.3, V1.0_SCAFFOLD00934.1, V1.0_SCAFFOLD00934.2, V1.0_SCAFFOLD01836.1, V1.0_SCAFFOLD00184.2, V1.0_SCAFFOLD00184.3, V1.0_SCAFFOLD00184.4, V1.0_SCAFFOLD00184.5, V1.0_SCAFFOLD00184.6, V1.0_SCAFFOLD00184.7, V1.0_SCAFFOLD00184.9, V1.0_SCAFFOLD00758.1, V1.0_SCAFFOLD00033.2, V1.0_SCAFFOLD00033.3, V1.0_SCAFFOLD00002.251
3. (S)-malate + NAD+ => pyruvate + CO2 + NADH (EC 1.1.1.38; 1.1.1.39-RXN)
   no enzyme is linked to this step in the database
4. (S)-malate + NADP+ => pyruvate + CO2 + NADPH (EC 1.1.1.40; MALIC-NADP-RXN)
   enzyme: malate dehydrogenase, encoded by V1.0_SCAFFOLD00025.323, V1.0_SCAFFOLD00056.87, V1.0_SCAFFOLD00106.119, V1.0_SCAFFOLD00106.120, V1.0_SCAFFOLD00106.121, V1.0_SCAFFOLD00140.51, V1.0_SCAFFOLD01428.1, V1.0_SCAFFOLD00010.472, V1.0_SCAFFOLD00033.38, V1.0_SCAFFOLD00021.87
5. H2O + pyruvate + ATP <=> 2 H+ + phosphate + phosphoenolpyruvate + AMP (EC 2.7.9.2; PEPSYNTH-RXN)
   no enzyme is linked to this step in the database
   follows step 3
6. phosphoenolpyruvate + H2O <=> 2-phospho-D-glycerate (EC 4.2.1.11; 2PGADEHYDRAT-RXN)
   enzyme: enolase, encoded by V1.0_SCAFFOLD00029.271, V1.0_SCAFFOLD00041.34, V1.0_SCAFFOLD00006.264, V1.0_SCAFFOLD02697.1
   follows step 2
7. 2-phospho-D-glycerate <=> 3-phospho-D-glycerate (EC 5.4.2.12; 3PGAREARR-RXN)
   enzyme: 2,3-bisphosphoglycerate-independent phosphoglycerate mutase, encoded by V1.0_SCAFFOLD00077.211, V1.0_SCAFFOLD00046.82, V1.0_SCAFFOLD00049.112
8. 3-phospho-D-glycerate + ATP <=> 3-phospho-D-glyceroyl phosphate + ADP (EC 2.7.2.3; PHOSGLYPHOS-RXN)
   enzyme: phosphoglycerate kinase, encoded by V1.0_SCAFFOLD00062.192, V1.0_SCAFFOLD00062.199, V1.0_SCAFFOLD00072.87
9. H+ + 3-phospho-D-glyceroyl phosphate + NADH <=> D-glyceraldehyde 3-phosphate + phosphate + NAD+ (EC 1.2.1.12; GAPOXNPHOSPHN-RXN)
   enzyme: glyceraldehyde-3-phosphate dehydrogenase, encoded by V1.0_SCAFFOLD00016.302, V1.0_SCAFFOLD00177.21, V1.0_SCAFFOLD00177.22, V1.0_SCAFFOLD00177.23, V1.0_SCAFFOLD00177.24, V1.0_SCAFFOLD00032.283, V1.0_SCAFFOLD00044.119, V1.0_SCAFFOLD00779.1, V1.0_SCAFFOLD00039.188
10. glycerone phosphate <=> D-glyceraldehyde 3-phosphate (EC 5.3.1.1; TRIOSEPISOMERIZATION-RXN)
   enzyme: triose-phosphate isomerase, encoded by V1.0_SCAFFOLD00012.164, V1.0_SCAFFOLD00041.261
   follows step 11
11. glycerone phosphate + D-glyceraldehyde 3-phosphate <=> β-D-fructofuranose 1,6-bisphosphate (EC 4.1.2.13; F16ALDOLASE-RXN)
   enzyme: fructose-bisphosphate aldolase, encoded by V1.0_SCAFFOLD00040.204, V1.0_SCAFFOLD00001.161, V1.0_SCAFFOLD00017.60, V1.0_SCAFFOLD00026.109, V1.0_SCAFFOLD00331.1, V1.0_SCAFFOLD04017.1, V1.0_SCAFFOLD00011.90, V1.0_SCAFFOLD00091.13, V1.0_SCAFFOLD00061.159
   follows step 9
12. β-D-fructofuranose 1,6-bisphosphate + H2O => β-D-fructofuranose 6-phosphate + phosphate (EC 3.1.3.11; F16BDEPHOS-RXN; location: periplasm (sensu Gram-negative Bacteria), cytosol)
   enzyme: fructose-1,6-bisphosphatase, encoded by V1.0_SCAFFOLD00025.153, V1.0_SCAFFOLD00029.249, V1.0_SCAFFOLD00030.21, V1.0_SCAFFOLD00033.227
13. β-D-fructofuranose 6-phosphate <=> α-D-glucose 6-phosphate (EC 5.3.1.9; PGLUCISOM-RXN)
   enzyme: glucose-6-phosphate isomerase, encoded by V1.0_SCAFFOLD00111.63, V1.0_SCAFFOLD00135.20

Genes (63): V1.0_SCAFFOLD00025.323, V1.0_SCAFFOLD00056.87, V1.0_SCAFFOLD00106.119, V1.0_SCAFFOLD00106.120, V1.0_SCAFFOLD00106.121, V1.0_SCAFFOLD00140.51, V1.0_SCAFFOLD01428.1, V1.0_SCAFFOLD00010.472, V1.0_SCAFFOLD00033.38, V1.0_SCAFFOLD00021.87, V1.0_SCAFFOLD01345.1, V1.0_SCAFFOLD01345.2, V1.0_SCAFFOLD01345.3, V1.0_SCAFFOLD00934.1, V1.0_SCAFFOLD00934.2, V1.0_SCAFFOLD01836.1, V1.0_SCAFFOLD00184.2, V1.0_SCAFFOLD00184.3, V1.0_SCAFFOLD00184.4, V1.0_SCAFFOLD00184.5, V1.0_SCAFFOLD00184.6, V1.0_SCAFFOLD00184.7, V1.0_SCAFFOLD00184.9, V1.0_SCAFFOLD00758.1, V1.0_SCAFFOLD00033.2, V1.0_SCAFFOLD00033.3, V1.0_SCAFFOLD00002.251, V1.0_SCAFFOLD00029.271, V1.0_SCAFFOLD00041.34, V1.0_SCAFFOLD00006.264, V1.0_SCAFFOLD02697.1, V1.0_SCAFFOLD00077.211, V1.0_SCAFFOLD00046.82, V1.0_SCAFFOLD00049.112, V1.0_SCAFFOLD00062.192, V1.0_SCAFFOLD00062.199, V1.0_SCAFFOLD00072.87, V1.0_SCAFFOLD00016.302, V1.0_SCAFFOLD00177.21, V1.0_SCAFFOLD00177.22, V1.0_SCAFFOLD00177.23, V1.0_SCAFFOLD00177.24, V1.0_SCAFFOLD00032.283, V1.0_SCAFFOLD00044.119, V1.0_SCAFFOLD00779.1, V1.0_SCAFFOLD00039.188, V1.0_SCAFFOLD00012.164, V1.0_SCAFFOLD00041.261, V1.0_SCAFFOLD00040.204, V1.0_SCAFFOLD00001.161, V1.0_SCAFFOLD00017.60, V1.0_SCAFFOLD00026.109, V1.0_SCAFFOLD00331.1, V1.0_SCAFFOLD04017.1, V1.0_SCAFFOLD00011.90, V1.0_SCAFFOLD00091.13, V1.0_SCAFFOLD00061.159, V1.0_SCAFFOLD00025.153, V1.0_SCAFFOLD00029.249, V1.0_SCAFFOLD00030.21, V1.0_SCAFFOLD00033.227, V1.0_SCAFFOLD00111.63, V1.0_SCAFFOLD00135.20
